DUMP biosynthesis in Faecalibacterium langellae

Class: Pyrimidine metabolism. Proteins placed by automatic annotation (unreviewed entries).

Sub-pathway: dUMP from dCTP (dUTP route)
Step 2 of 2: dUTP diphosphatase (EC 3.6.1.23). Genes: dut (CGS46_13845, A0A2A6ZPU6)
  dUTP + H2O = dUMP + diphosphate + H(+) [RHEA:10248]
